One subsystem of EMBL GEMs Oceanicola litoreus DSM 29440, a genome-scale metabolic model of Oceanicola litoreus DSM 29440: 10 reactions and 12 genes.
The model file names no subsystems; reactions are grouped by the subsystem or pathway that their identifiers have in BiGG, VMH, KEGG or MetaCyc, so a group may be only a fragment of its pathway.

reaction | equation | compartment | EC | gene rule | PMID
Alanine glyoxylate aminotransferase  irreversible | L-Alanine + Glyoxylate ⇌ Glycine + Pyruvate | cytosol | 2.6.1.44 | WP_074254978.1 | -
Glycine hydroxymethyltransferase, reversible | L-Serine + 5,6,7,8-Tetrahydrofolate ⇌ Glycine + H2O + 5,10-Methylenetetrahydrofolate | cytosol | 2.1.2.1 | WP_074256870.1 | -
Glycine C-acetyltransferase | Acetyl-CoA + Glycine ⇌ L-2-Amino-3-oxobutanoate + CoA | cytosol | 2.3.1.37 | - | -
D-serine dehydrogenase | NADP+ + D-Serine ⇌ 2-Aminomalonate semialdehyde + H+ + NADPH | cytosol | - | WP_074256740.1 or WP_074256787.1 | -
L-serine dehydrogenase | NADP+ + L-Serine ⇌ 2-Aminomalonate semialdehyde + H+ + NADPH | cytosol | 1.1.1.276 | WP_074256740.1 or WP_074256787.1 | -
Glycerate kinase | ATP + (R)-Glycerate → D-Glycerate 2-phosphate + ADP + H+ | cytosol | 2.7.1.31 | WP_074256186.1 | -
Phosphoglycerate dehydrogenase | 3-Phospho-D-glycerate + NAD+ → 3-Phosphohydroxypyruvate + H+ + NADH | cytosol | 1.1.1.95 | WP_074257083.1 or WP_074257441.1 or WP_084192931.1 | -
Phosphoserine transaminase | 3-Phosphohydroxypyruvate + L-Glutamate → 2-Oxoglutarate + O-Phospho-L-serine | cytosol | 2.6.1.52 | WP_074257082.1 | -
Phosphoserine phosphatase (L-serine) | H2O + O-Phospho-L-serine → Phosphate + L-Serine | cytosol | 3.1.3.3 | WP_074257081.1 | -
L-serine deaminase | L-Serine → Ammonium + Pyruvate | cytosol | 4.3.1.19 | WP_074256168.1 or WP_074257693.1 | -

Subsystem: Glycine and Serine Metabolism